Pathway: Ascorbate and aldarate metabolism - Xanthomonas euvesicatoria pv. citrumelo F1
KEGG pathway xax00053
Organism: Xanthomonas euvesicatoria pv. citrumelo F1 (Prokaryotes > Bacteria > other Gammaproteobacteria > Xanthomonas)
Genes are placed on KEGG's reference pathway by orthology. The organism may not use every step.
Class: Metabolism > Carbohydrate metabolism

## UDP-GlcA/GalA biosynthesis, UDP-Glc => UDP-GlcA => UDP-GalA (module M00999, complete in this genome)
1. UDP-glucose => UDP-glucuronate. UDP-glucose + H2O + 2 NAD+ <=> UDP-glucuronate + 2 NADH + 2 H+ (R00286, EC 1.1.1.22). Catalysed by UDPglucose 6-dehydrogenase: ugd (XACM_1522), ugd2 (XACM_3476).
2. UDP-glucuronate <=> UDP-D-galacturonate (R01385, EC 5.1.3.6). Catalysed by UDP-glucuronate 4-epimerase: wbnF (XACM_3802).

## Further reactions
L-Gulonate <=> L-Gulono-1,4-lactone. L-Gulono-1,4-lactone + H2O <=> L-Gulonate (R02933, EC 3.1.1.17). Catalysed by gluconolactonase: gnl (XACM_0537), gnl (XACM_4121).
L-Galactose => L-Galactono-1,4-lactone. L-Galactose + NAD+ <=> L-Galactono-1,4-lactone + NADH + H+ (R07675, EC 1.1.1.122). Catalysed by D-threo-aldose 1-dehydrogenase: XACM_0143, XACM_4055.
D-Glucuronolactone <=> D-Glucarate. D-Glucuronolactone + NAD+ + 2 H2O <=> D-Glucarate + NADH + H+ (R02957, EC 1.2.1.3). Catalysed by aldehyde dehydrogenase (NAD+): XACM_0863, alkH (XACM_4113).
2,5-Dioxopentanoate <=> 2-Oxoglutarate. 2,5-Dioxopentanoate + NADP+ + H2O <=> 2-Oxoglutarate + NADPH + H+ (R00264, EC 1.2.1.26, 1.2.1.3). Catalysed by aldehyde dehydrogenase (NAD+): XACM_0863, alkH; 2,5-dioxopentanoate dehydrogenase: XACM_2526.
L-Arabinono-1,4-lactone <=> L-Arabinonate. L-Arabinono-1,4-lactone + H2O <=> L-Arabinonate (R02526, EC 3.1.1.15). Catalysed by L-arabinonolactonase: XACM_1786.

## Modules complete in this genome
UDP-GlcA/GalA biosynthesis, UDP-Glc => UDP-GlcA => UDP-GalA (M00999)
